GDP-L-galactose biosynthesis

Organism: Citrus sinensis
Source: SweetorangeCyc enzyme list, placed on PMN pathways by enzyme name (computationally predicted pathway/genome database)
The source copy stores no step order; order and directions below are inferred from shared metabolites.

Identifier: PWY-5115
Pathway class: GDP-sugar Biosynthesis
Linked pathways: GDP-α-D-mannose -> GDP-mannose biosynthesis; GDP-β-L-galactose -> L-ascorbate biosynthesis I (L-galactose pathway)
Evidence in the reference record: computational

Summary (from the reference record of this pathway):
General Information: GDP-L-galactose is a nucleotide-sugar that is used as biosynthetic precursor of L-galactosyl residues in polysaccharides and oligosaccharides in plants [PMID 15134748, 14991405]. The L-galactosyl residues of cell wall polysaccharides, as well as those of glycoproteins only represent relatively minor components of those compounds, which helps explain the relative scarcity of information available concerning their biosynthesis. Importantly, GDP-L-galactose is also used in L-ascorbate biosynthesis I (L-galactose pathway) in plants. Enzymatic steps: The key enzyme for the conversion of GDP-D-mannose to GDP-L-galactose is the bifunctional GDP-D-mannose 3",5"-epimerase (GME) which catalyzes the reversible, dual epimerization of GDP-D-mannose into both GDP-L-galactose and GDP-L-gulose [PMID 12954627, 16413588].

Steps:
1. GDP-β-L-gulose <=> GDP-α-D-mannose (EC 5.1.3; RXN-7771)
   no enzyme is linked to this step in the database
2. GDP-α-D-mannose <=> GDP-β-L-galactose (EC 5.1.3.18; RXN-1882)
   enzyme: GDP-D-mannose:GDP-L-gulose epimerase, encoded by ORANGE1.1G017216M.G, ORANGE1.1G044498M.G

Genes (2): ORANGE1.1G017216M.G, ORANGE1.1G044498M.G
